Carbohydrate metabolism > starch metabolism > biosynthesis > ISA1-ISA2 isoamylase-type starch debranching complex
Selaginella moellendorffii, MapMan bin assignment (PLAZA 5.0)

Identifier: 3.2.2.6
Parent bin: Carbohydrate metabolism > starch metabolism > biosynthesis
Child terms with annotated genes: Carbohydrate metabolism > starch metabolism > biosynthesis > ISA1-ISA2 isoamylase-type starch debranching complex > component ISA1 (1)

Carbohydrate metabolism > starch metabolism > biosynthesis > ISA1-ISA2 isoamylase-type starch debranching complex > component ISA1 (1):
SMO367G0997
